D-Amino acid metabolism - Micrococcus lylae
KEGG pathway mly00470
Organism: Micrococcus lylae (Prokaryotes > Bacteria > Actinomycetota > Micrococcus)
The steps and any description are KEGG's general ones. This genome's genes are matched to them by orthology.
Class: Metabolism > Metabolism of other amino acids

## Reactions
* cis-4-Hydroxy-D-proline => 1-Pyrroline-4-hydroxy-2-carboxylate. cis-4-Hydroxy-D-proline + Oxygen <=> 1-Pyrroline-4-hydroxy-2-carboxylate + Hydrogen peroxide (R04221, EC 1.4.3.3). Catalysed by D-amino-acid oxidase: CJ228_001315.
* D-Arginine => D-Ornithine. D-Arginine + H2O <=> D-Ornithine + Urea (R02458, EC 3.5.3.10). Catalysed by guanidinobutyrase / D-arginase: speB (CJ228_011835).
* D-Ornithine => 5-Amino-2-oxopentanoic acid. D-Ornithine + H2O + Oxygen <=> 5-Amino-2-oxopentanoic acid + Ammonia + Hydrogen peroxide (R02457, EC 1.4.3.3). Catalysed by D-amino-acid oxidase: CJ228_001315.
* D-Arginine => 5-Guanidino-2-oxopentanoate. D-Arginine + H2O + Oxygen <=> 5-Guanidino-2-oxopentanoate + Ammonia + Hydrogen peroxide (R02923, EC 1.4.3.3). Catalysed by D-amino-acid oxidase: CJ228_001315.
* L-Alanine <=> D-Alanine (R00401, EC 5.1.1.1). Catalysed by alanine racemase: alr (CJ228_005950).
* D-Alanine => D-Alanyl-D-alanine. ATP + 2 D-Alanine <=> ADP + Orthophosphate + D-Alanyl-D-alanine (R01150, EC 6.3.2.4). Catalysed by D-alanine-D-alanine ligase: CJ228_002325.
* D-Glutamine => D-Glutamate. D-Glutamine + H2O <=> D-Glutamate + Ammonia (R01579, EC 3.5.1.2). Catalysed by glutaminase: CJ228_000095, glsA (CJ228_001105), CJ228_008665; phosphoribosylformylglycinamidine synthase subunit PurQ / glutaminase: purQ (CJ228_010650).
* D-Glutamate => UDP-N-acetylmuramoyl-L-alanyl-D-glutamate. ATP + UDP-N-acetylmuramoyl-L-alanine + D-Glutamate <=> ADP + Orthophosphate + UDP-N-acetylmuramoyl-L-alanyl-D-glutamate (R02783, EC 6.3.2.9). Catalysed by UDP-N-acetylmuramoylalanine--D-glutamate ligase: murD (CJ228_004600).
* N-Acetyl-D-glutamate <=> N-Acetyl-L-glutamate (R13097, EC 5.1.1.25). Catalysed by L-Ala-D/L-Glu epimerase / N-acetyl-D-glutamate racemase: CJ228_008875.
* L-Glutamate <=> D-Glutamate (R00260, EC 5.1.1.3). Catalysed by glutamate racemase: murI (CJ228_002110).
* D-Proline => 1-Pyrroline-2-carboxylate. D-Proline + Oxygen <=> 1-Pyrroline-2-carboxylate + Hydrogen peroxide (R02894, EC 1.4.3.3). Catalysed by D-amino-acid oxidase: CJ228_001315.
* LL-2,6-Diaminoheptanedioate <=> meso-2,6-Diaminoheptanedioate (R02735, EC 5.1.1.7). Catalysed by diaminopimelate epimerase: dapF (CJ228_001425).
* meso-2,6-Diaminoheptanedioate => L-Lysine. meso-2,6-Diaminoheptanedioate <=> L-Lysine + CO2 (R00451, EC 4.1.1.20). Catalysed by diaminopimelate decarboxylase: lysA (CJ228_001940).

## Compounds on the reference map, across all species
Pyruvate; L-Glutamate; 2-Oxoglutarate; Oxaloacetate; Glycine; L-Alanine; L-Lysine; L-Aspartate; L-Arginine; L-Glutamine; L-Serine; L-Methionine; L-Ornithine; L-Phenylalanine; Acetaldehyde; L-Cysteine; D-Alanine; Putrescine; L-Histidine; L-Proline; Phenylpyruvate; L-Threonine; D-Glutamate; D-Aspartate; 5-Aminopentanoate; 2,5-Dioxopentanoate; D-Ornithine; N-Acetyl-L-glutamate; LL-2,6-Diaminoheptanedioate; meso-2,6-Diaminoheptanedioate; UDP-N-acetylmuramoyl-L-alanyl-D-glutamate; D-Lysine; D-Serine; D-Proline; D-Arginine; D-Cysteine; D-Glutamine; D-Threonine; D-Methionine; D-Alanyl-D-alanine; 5-Amino-2-oxopentanoic acid; Hydroxyproline; 4-Methylthio-2-oxobutanoic acid; Bacitracin; Cadaverine; D-Lombricine; 5-Oxo-D-proline; D-Phenylalanine; N-Phospho-D-lombricine; 6-Amino-2-oxohexanoate; 2-Amino-4-oxopentanoic acid; cis-4-Hydroxy-D-proline; 1-Pyrroline-2-carboxylate; 5-Guanidino-2-oxopentanoate; 5-D-Glutamyl-D-glutamyl-peptide; (2R,4S)-2,4-Diaminopentanoate; O-D-Alanyl-poly(ribitol phosphate); 1-Pyrroline-4-hydroxy-2-carboxylate; D-Alanyl-alanyl-poly(glycerolphosphate); (2R,5S)-2,5-Diaminohexanoate; N-Acetyl-D-phenylalanine; 2-Amino-5-oxohexanoate; Linatine; 2-Oxo-4-hydroxy-5-aminovalerate; Pyrrole-2-carboxylate; D-Histidine; Staphylopine; (2S)-2-Amino-4-{[(1R)-1-carboxy-2-(1H-imidazol-4-yl)ethyl]amino}butanoate; N-Acetyl-D-glutamate

## Related pathways
* Glycolysis / Gluconeogenesis; Citrate cycle (TCA cycle); Alanine, aspartate and glutamate metabolism; Glycine, serine and threonine metabolism; Cysteine and methionine metabolism; Lysine biosynthesis; Lysine degradation; Arginine and proline metabolism; Histidine metabolism; Phenylalanine metabolism; Peptidoglycan biosynthesis; Pyruvate metabolism
